D-alanine biosynthesis in Bryocella elongata

Class: Amino-acid biosynthesis. Proteins placed by automatic annotation (unreviewed entries).

Sub-pathway: D-alanine from L-alanine
Step 1 of 1: alanine racemase (EC 5.1.1.1). Genes: SAMN05421819_2237 (A0A1H5YE05)
  L-alanine = D-alanine [RHEA:20249]
